Regulon: Rsa1.0_00864.1_g00008.1 targets (part 1 of 2)
Species: Raphanus sativus
Database: PlantRegMap
Method: promoter motif matches that lie in conserved elements or pass the FunTFBS conservation filter

Targets with a functional binding site (FunTFBS) (490):
Rsa1.0_02492.1_g00003.1, Rsa1.0_00744.1_g00014.1, Rsa1.0_00359.1_g00007.1, Rsa1.0_00469.1_g00008.1, Rsa1.0_01376.1_g00006.1, Rsa1.0_06547.1_g00001.1, Rsa1.0_00434.1_g00019.1, Rsa1.0_00741.1_g00005.1, Rsa1.0_00161.1_g00036.1, Rsa1.0_01581.1_g00011.1, Rsa1.0_00327.1_g00021.1, Rsa1.0_00107.1_g00054.1, Rsa1.0_03794.1_g00002.1, Rsa1.0_00365.1_g00015.1, Rsa1.0_00190.1_g00045.1, Rsa1.0_02333.1_g00001.1, Rsa1.0_07005.1_g00002.1, Rsa1.0_01253.1_g00001.1, Rsa1.0_00816.1_g00036.1, Rsa1.0_02000.1_g00005.1, Rsa1.0_01763.1_g00001.1, Rsa1.0_00008.1_g00036.1, Rsa1.0_00135.1_g00003.1, Rsa1.0_02521.1_g00003.1, Rsa1.0_02868.1_g00002.1,
Rsa1.0_00067.1_g00052.1, Rsa1.0_00416.1_g00020.1, Rsa1.0_00263.1_g00018.1, Rsa1.0_01218.1_g00003.1, Rsa1.0_01853.1_g00003.1, Rsa1.0_04279.1_g00001.1, Rsa1.0_02130.1_g00002.1, Rsa1.0_01505.1_g00001.1, Rsa1.0_00097.1_g00026.1, Rsa1.0_00146.1_g00005.1, Rsa1.0_00768.1_g00002.1, Rsa1.0_00376.1_g00017.1, Rsa1.0_00472.1_g00016.1, Rsa1.0_00386.1_g00009.1, Rsa1.0_00327.1_g00022.1, Rsa1.0_01081.1_g00024.1, Rsa1.0_04981.1_g00002.1, Rsa1.0_06078.1_g00001.1, Rsa1.0_01478.1_g00004.1, Rsa1.0_00434.1_g00002.1, Rsa1.0_04668.1_g00001.1, Rsa1.0_01931.1_g00004.1, Rsa1.0_00467.1_g00017.1, Rsa1.0_00308.1_g00010.1, Rsa1.0_01991.1_g00003.1,
Rsa1.0_00070.1_g00021.1, Rsa1.0_00651.1_g00021.1, Rsa1.0_01365.1_g00009.1, Rsa1.0_04394.1_g00004.1, Rsa1.0_00026.1_g00033.1, Rsa1.0_04065.1_g00004.1, Rsa1.0_00052.1_g00003.1, Rsa1.0_00810.1_g00011.1, Rsa1.0_00472.1_g00015.1, Rsa1.0_06242.1_g00002.1, Rsa1.0_00101.1_g00036.1, Rsa1.0_00763.1_g00007.1, Rsa1.0_00805.1_g00001.1, Rsa1.0_02220.1_g00003.1, Rsa1.0_00092.1_g00068.1, Rsa1.0_00067.1_g00030.1, Rsa1.0_01096.1_g00002.1, Rsa1.0_00065.1_g00022.1, Rsa1.0_00035.1_g00027.1, Rsa1.0_00928.1_g00012.1, Rsa1.0_03591.1_g00001.1, Rsa1.0_00190.1_g00044.1, Rsa1.0_00872.1_g00007.1, Rsa1.0_00820.1_g00002.1, Rsa1.0_06488.1_g00001.1,
Rsa1.0_00183.1_g00012.1, Rsa1.0_05346.1_g00004.1, Rsa1.0_00507.1_g00013.1, Rsa1.0_01679.1_g00001.1, Rsa1.0_05611.1_g00001.1, Rsa1.0_00247.1_g00018.1, Rsa1.0_00044.1_g00015.1, Rsa1.0_00030.1_g00030.1, Rsa1.0_00737.1_g00011.1, Rsa1.0_02545.1_g00005.1, Rsa1.0_00473.1_g00023.1, Rsa1.0_00072.1_g00004.1, Rsa1.0_01943.1_g00003.1, Rsa1.0_00660.1_g00001.1, Rsa1.0_00381.1_g00007.1, Rsa1.0_03101.1_g00002.1, Rsa1.0_01043.1_g00003.1, Rsa1.0_01491.1_g00005.1, Rsa1.0_00964.1_g00016.1, Rsa1.0_05767.1_g00001.1, Rsa1.0_00468.1_g00002.1, Rsa1.0_00064.1_g00035.1, Rsa1.0_04358.1_g00002.1, Rsa1.0_00056.1_g00009.1, Rsa1.0_02365.1_g00002.1,
Rsa1.0_01116.1_g00004.1, Rsa1.0_00470.1_g00014.1, Rsa1.0_00746.1_g00003.1, Rsa1.0_00589.1_g00018.1, Rsa1.0_02043.1_g00012.1, Rsa1.0_00068.1_g00013.1, Rsa1.0_03477.1_g00003.1, Rsa1.0_01527.1_g00003.1, Rsa1.0_04126.1_g00006.1, Rsa1.0_00179.1_g00009.1, Rsa1.0_00056.1_g00003.1, Rsa1.0_00030.1_g00002.1, Rsa1.0_02499.1_g00008.1, Rsa1.0_05676.1_g00002.1, Rsa1.0_00057.1_g00007.1, Rsa1.0_00610.1_g00007.1, Rsa1.0_04280.1_g00003.1, Rsa1.0_04563.1_g00004.1, Rsa1.0_00544.1_g00003.1, Rsa1.0_00200.1_g00001.1, Rsa1.0_00843.1_g00012.1, Rsa1.0_04741.1_g00006.1, Rsa1.0_00519.1_g00007.1, Rsa1.0_02931.1_g00004.1, Rsa1.0_01023.1_g00001.1,
Rsa1.0_02639.1_g00005.1, Rsa1.0_00273.1_g00027.1, Rsa1.0_00990.1_g00007.1, Rsa1.0_00877.1_g00004.1, Rsa1.0_01648.1_g00005.1, Rsa1.0_00008.1_g00037.1, Rsa1.0_00043.1_g00034.1, Rsa1.0_04819.1_g00001.1, Rsa1.0_03950.1_g00001.1, Rsa1.0_01414.1_g00012.1, Rsa1.0_00733.1_g00008.1, Rsa1.0_00288.1_g00021.1, Rsa1.0_00067.1_g00029.1, Rsa1.0_00631.1_g00008.1, Rsa1.0_04389.1_g00002.1, Rsa1.0_00214.1_g00009.1, Rsa1.0_00503.1_g00018.1, Rsa1.0_01850.1_g00003.1, Rsa1.0_00065.1_g00011.1, Rsa1.0_00620.1_g00014.1, Rsa1.0_05653.1_g00001.1, Rsa1.0_04859.1_g00001.1, Rsa1.0_00123.1_g00076.1, Rsa1.0_00687.1_g00008.1, Rsa1.0_02302.1_g00002.1,
Rsa1.0_00079.1_g00010.1, Rsa1.0_00127.1_g00016.1, Rsa1.0_02861.1_g00007.1, Rsa1.0_00950.1_g00001.1, Rsa1.0_00933.1_g00008.1, Rsa1.0_01666.1_g00006.1, Rsa1.0_02923.1_g00006.1, Rsa1.0_00288.1_g00020.1, Rsa1.0_00278.1_g00029.1, Rsa1.0_01001.1_g00008.1, Rsa1.0_04852.1_g00005.1, Rsa1.0_00367.1_g00014.1, Rsa1.0_00514.1_g00001.1, Rsa1.0_00398.1_g00019.1, Rsa1.0_00806.1_g00006.1, Rsa1.0_05123.1_g00001.1, Rsa1.0_01315.1_g00007.1, Rsa1.0_01081.1_g00029.1, Rsa1.0_01238.1_g00005.1, Rsa1.0_00002.1_g00084.1, Rsa1.0_05906.1_g00004.1, Rsa1.0_03335.1_g00002.1, Rsa1.0_00789.1_g00011.1, Rsa1.0_01606.1_g00001.1, Rsa1.0_00294.1_g00024.1,
Rsa1.0_03663.1_g00001.1, Rsa1.0_04852.1_g00006.1, Rsa1.0_00176.1_g00001.1, Rsa1.0_03572.1_g00005.1, Rsa1.0_00220.1_g00016.1, Rsa1.0_03024.1_g00002.1, Rsa1.0_05433.1_g00003.1, Rsa1.0_04257.1_g00002.1, Rsa1.0_00009.1_g00041.1, Rsa1.0_04862.1_g00002.1, Rsa1.0_02477.1_g00003.1, Rsa1.0_00426.1_g00014.1, Rsa1.0_01722.1_g00006.1, Rsa1.0_06754.1_g00004.1, Rsa1.0_00576.1_g00013.1, Rsa1.0_03181.1_g00001.1, Rsa1.0_00024.1_g00021.1, Rsa1.0_04010.1_g00002.1, Rsa1.0_06073.1_g00002.1, Rsa1.0_02592.1_g00001.1, Rsa1.0_00069.1_g00028.1, Rsa1.0_02639.1_g00006.1, Rsa1.0_00383.1_g00034.1, Rsa1.0_00915.1_g00022.1, Rsa1.0_00722.1_g00003.1,
Rsa1.0_03249.1_g00007.1, Rsa1.0_00856.1_g00003.1, Rsa1.0_02195.1_g00003.1, Rsa1.0_03277.1_g00001.1, Rsa1.0_00751.1_g00006.1, Rsa1.0_00832.1_g00005.1, Rsa1.0_02943.1_g00002.1, Rsa1.0_00406.1_g00012.1, Rsa1.0_01587.1_g00002.1, Rsa1.0_01476.1_g00011.1, Rsa1.0_00093.1_g00040.1, Rsa1.0_00004.1_g00029.1, Rsa1.0_00008.1_g00070.1, Rsa1.0_00577.1_g00013.1, Rsa1.0_01968.1_g00002.1, Rsa1.0_02365.1_g00006.1, Rsa1.0_05305.1_g00003.1, Rsa1.0_02829.1_g00004.1, Rsa1.0_00419.1_g00020.1, Rsa1.0_00019.1_g00009.1, Rsa1.0_03381.1_g00005.1, Rsa1.0_00278.1_g00013.1, Rsa1.0_01221.1_g00005.1, Rsa1.0_00196.1_g00008.1, Rsa1.0_00341.1_g00057.1,
Rsa1.0_00402.1_g00012.1, Rsa1.0_00705.1_g00003.1, Rsa1.0_04007.1_g00002.1, Rsa1.0_02366.1_g00004.1, Rsa1.0_00627.1_g00005.1, Rsa1.0_00409.1_g00007.1, Rsa1.0_01651.1_g00001.1, Rsa1.0_00635.1_g00003.1, Rsa1.0_03034.1_g00002.1, Rsa1.0_00689.1_g00009.1, Rsa1.0_02454.1_g00004.1, Rsa1.0_00404.1_g00003.1, Rsa1.0_01966.1_g00005.1, Rsa1.0_00482.1_g00009.1, Rsa1.0_00507.1_g00014.1, Rsa1.0_00537.1_g00015.1, Rsa1.0_00580.1_g00009.1, Rsa1.0_00484.1_g00009.1, Rsa1.0_00312.1_g00004.1, Rsa1.0_01865.1_g00006.1, Rsa1.0_01485.1_g00010.1, Rsa1.0_00245.1_g00017.1, Rsa1.0_02601.1_g00001.1, Rsa1.0_00057.1_g00024.1, Rsa1.0_00589.1_g00024.1,
Rsa1.0_01453.1_g00009.1, Rsa1.0_00192.1_g00038.1, Rsa1.0_00108.1_g00003.1, Rsa1.0_01527.1_g00006.1, Rsa1.0_05271.1_g00002.1, Rsa1.0_03499.1_g00001.1, Rsa1.0_00294.1_g00023.1, Rsa1.0_00451.1_g00034.1, Rsa1.0_01367.1_g00002.1, Rsa1.0_03610.1_g00003.1, Rsa1.0_01194.1_g00006.1, Rsa1.0_00065.1_g00023.1, Rsa1.0_03425.1_g00002.1, Rsa1.0_01046.1_g00011.1, Rsa1.0_00280.1_g00005.1, Rsa1.0_00383.1_g00035.1, Rsa1.0_00196.1_g00009.1, Rsa1.0_03037.1_g00004.1, Rsa1.0_02085.1_g00001.1, Rsa1.0_04109.1_g00004.1, Rsa1.0_00802.1_g00007.1, Rsa1.0_03138.1_g00004.1, Rsa1.0_03756.1_g00008.1, Rsa1.0_00038.1_g00034.1, Rsa1.0_01029.1_g00003.1,
Rsa1.0_03828.1_g00003.1, Rsa1.0_00314.1_g00015.1, Rsa1.0_00111.1_g00071.1, Rsa1.0_00318.1_g00007.1, Rsa1.0_03105.1_g00002.1, Rsa1.0_04599.1_g00003.1, Rsa1.0_00725.1_g00011.1, Rsa1.0_03992.1_g00004.1, Rsa1.0_00179.1_g00011.1, Rsa1.0_00139.1_g00012.1, Rsa1.0_02544.1_g00001.1, Rsa1.0_00435.1_g00001.1, Rsa1.0_00030.1_g00043.1, Rsa1.0_02923.1_g00005.1, Rsa1.0_01662.1_g00007.1, Rsa1.0_00247.1_g00017.1, Rsa1.0_02834.1_g00004.1, Rsa1.0_01825.1_g00003.1, Rsa1.0_00056.1_g00066.1, Rsa1.0_02068.1_g00009.1, Rsa1.0_01536.1_g00013.1, Rsa1.0_00251.1_g00009.1, Rsa1.0_02727.1_g00001.1, Rsa1.0_00179.1_g00062.1, Rsa1.0_02173.1_g00007.1,
Rsa1.0_00582.1_g00003.1, Rsa1.0_00230.1_g00012.1, Rsa1.0_00866.1_g00011.1, Rsa1.0_06271.1_g00001.1, Rsa1.0_03956.1_g00004.1, Rsa1.0_00055.1_g00030.1, Rsa1.0_00592.1_g00012.1, Rsa1.0_02499.1_g00009.1, Rsa1.0_00669.1_g00002.1, Rsa1.0_00246.1_g00004.1, Rsa1.0_01482.1_g00004.1, Rsa1.0_02521.1_g00002.1, Rsa1.0_00382.1_g00030.1, Rsa1.0_00817.1_g00014.1, Rsa1.0_04662.1_g00004.1, Rsa1.0_00635.1_g00004.1, Rsa1.0_00510.1_g00002.1, Rsa1.0_01850.1_g00002.1, Rsa1.0_01949.1_g00001.1, Rsa1.0_04079.1_g00001.1, Rsa1.0_01544.1_g00010.1, Rsa1.0_00237.1_g00002.1, Rsa1.0_02474.1_g00008.1, Rsa1.0_00008.1_g00051.1, Rsa1.0_00344.1_g00019.1,
Rsa1.0_03010.1_g00002.1, Rsa1.0_00104.1_g00036.1, Rsa1.0_00179.1_g00012.1, Rsa1.0_00263.1_g00008.1, Rsa1.0_03031.1_g00002.1, Rsa1.0_04876.1_g00004.1, Rsa1.0_00079.1_g00011.1, Rsa1.0_03830.1_g00001.1, Rsa1.0_00250.1_g00005.1, Rsa1.0_02036.1_g00003.1, Rsa1.0_01917.1_g00002.1, Rsa1.0_00098.1_g00015.1, Rsa1.0_05605.1_g00004.1, Rsa1.0_00030.1_g00055.1, Rsa1.0_03316.1_g00002.1, Rsa1.0_01052.1_g00005.1, Rsa1.0_07996.1_g00002.1, Rsa1.0_00467.1_g00008.1, Rsa1.0_01495.1_g00010.1, Rsa1.0_00128.1_g00027.1, Rsa1.0_00383.1_g00036.1, Rsa1.0_00876.1_g00004.1, Rsa1.0_00037.1_g00019.1, Rsa1.0_01452.1_g00010.1, Rsa1.0_00655.1_g00001.1,
Rsa1.0_01495.1_g00007.1, Rsa1.0_00056.1_g00069.1, Rsa1.0_01140.1_g00004.1, Rsa1.0_00089.1_g00004.1, Rsa1.0_00069.1_g00038.1, Rsa1.0_01157.1_g00006.1, Rsa1.0_00020.1_g00011.1, Rsa1.0_00087.1_g00112.1, Rsa1.0_01138.1_g00001.1, Rsa1.0_00753.1_g00005.1, Rsa1.0_01923.1_g00004.1, Rsa1.0_04502.1_g00002.1, Rsa1.0_00283.1_g00005.1, Rsa1.0_03774.1_g00004.1, Rsa1.0_00075.1_g00022.1, Rsa1.0_01354.1_g00007.1, Rsa1.0_03956.1_g00006.1, Rsa1.0_01424.1_g00003.1, Rsa1.0_03391.1_g00003.1, Rsa1.0_01016.1_g00009.1, Rsa1.0_04764.1_g00003.1, Rsa1.0_01975.1_g00011.1, Rsa1.0_00434.1_g00018.1, Rsa1.0_00469.1_g00018.1, Rsa1.0_04652.1_g00004.1,
Rsa1.0_00201.1_g00015.1, Rsa1.0_00001.1_g00012.1, Rsa1.0_01308.1_g00009.1, Rsa1.0_01495.1_g00006.1, Rsa1.0_00178.1_g00009.1, Rsa1.0_01001.1_g00003.1, Rsa1.0_00434.1_g00001.1, Rsa1.0_03774.1_g00005.1, Rsa1.0_00127.1_g00032.1, Rsa1.0_00571.1_g00004.1, Rsa1.0_00401.1_g00014.1, Rsa1.0_01518.1_g00006.1, Rsa1.0_04576.1_g00003.1, Rsa1.0_00263.1_g00020.1, Rsa1.0_04248.1_g00004.1, Rsa1.0_04827.1_g00002.1, Rsa1.0_00627.1_g00004.1, Rsa1.0_00734.1_g00010.1, Rsa1.0_00911.1_g00006.1, Rsa1.0_01588.1_g00009.1, Rsa1.0_00037.1_g00015.1, Rsa1.0_00026.1_g00024.1, Rsa1.0_00923.1_g00010.1, Rsa1.0_01331.1_g00003.1, Rsa1.0_01926.1_g00003.1,
Rsa1.0_00716.1_g00008.1, Rsa1.0_02560.1_g00006.1, Rsa1.0_00024.1_g00022.1, Rsa1.0_01155.1_g00011.1, Rsa1.0_03502.1_g00004.1, Rsa1.0_00028.1_g00010.1, Rsa1.0_00044.1_g00051.1, Rsa1.0_00032.1_g00015.1, Rsa1.0_00231.1_g00007.1, Rsa1.0_00945.1_g00006.1, Rsa1.0_00200.1_g00014.1, Rsa1.0_00019.1_g00067.1, Rsa1.0_00448.1_g00007.1, Rsa1.0_06393.1_g00001.1, Rsa1.0_00627.1_g00008.1, Rsa1.0_00251.1_g00010.1, Rsa1.0_05501.1_g00002.1, Rsa1.0_00351.1_g00025.1, Rsa1.0_01227.1_g00004.1, Rsa1.0_00117.1_g00015.1, Rsa1.0_00123.1_g00019.1, Rsa1.0_00410.1_g00005.1, Rsa1.0_00278.1_g00030.1, Rsa1.0_00782.1_g00006.1, Rsa1.0_00453.1_g00013.1,
Rsa1.0_01926.1_g00004.1, Rsa1.0_06599.1_g00001.1, Rsa1.0_01701.1_g00015.1, Rsa1.0_00128.1_g00018.1, Rsa1.0_00865.1_g00001.1, Rsa1.0_05070.1_g00001.1, Rsa1.0_01397.1_g00014.1, Rsa1.0_05410.1_g00003.1, Rsa1.0_00505.1_g00014.1, Rsa1.0_00237.1_g00001.1, Rsa1.0_02008.1_g00007.1, Rsa1.0_04222.1_g00003.1, Rsa1.0_04159.1_g00002.1, Rsa1.0_03381.1_g00004.1, Rsa1.0_06009.1_g00002.1, Rsa1.0_00056.1_g00014.1, Rsa1.0_00121.1_g00019.1, Rsa1.0_00470.1_g00015.1, Rsa1.0_00485.1_g00012.1, Rsa1.0_00497.1_g00012.1, Rsa1.0_00559.1_g00001.1, Rsa1.0_01606.1_g00004.1, Rsa1.0_01043.1_g00004.1, Rsa1.0_04892.1_g00001.1, Rsa1.0_05721.1_g00003.1,
Rsa1.0_03292.1_g00002.1, Rsa1.0_02012.1_g00005.1, Rsa1.0_00087.1_g00077.1, Rsa1.0_02975.1_g00005.1, Rsa1.0_00293.1_g00018.1, Rsa1.0_00279.1_g00011.1, Rsa1.0_00407.1_g00002.1, Rsa1.0_01136.1_g00001.1, Rsa1.0_00114.1_g00006.1, Rsa1.0_00817.1_g00015.1, Rsa1.0_03503.1_g00001.1, Rsa1.0_00111.1_g00037.1, Rsa1.0_00923.1_g00009.1, Rsa1.0_02407.1_g00004.1, Rsa1.0_02671.1_g00001.1, Rsa1.0_01308.1_g00008.1, Rsa1.0_03313.1_g00003.1, Rsa1.0_00527.1_g00007.1, Rsa1.0_02944.1_g00002.1, Rsa1.0_00087.1_g00085.1, Rsa1.0_00789.1_g00012.1, Rsa1.0_02029.1_g00007.1, Rsa1.0_00194.1_g00008.1, Rsa1.0_02505.1_g00010.1, Rsa1.0_04800.1_g00004.1,
Rsa1.0_00073.1_g00010.1, Rsa1.0_01149.1_g00002.1, Rsa1.0_03033.1_g00003.1, Rsa1.0_02000.1_g00004.1, Rsa1.0_04851.1_g00001.1, Rsa1.0_03676.1_g00001.1, Rsa1.0_01959.1_g00004.1, Rsa1.0_01597.1_g00001.1, Rsa1.0_02105.1_g00005.1, Rsa1.0_06303.1_g00002.1, Rsa1.0_00013.1_g00031.1, Rsa1.0_00063.1_g00024.1, Rsa1.0_03005.1_g00001.1, Rsa1.0_02252.1_g00005.1, Rsa1.0_00154.1_g00017.1

Targets with a motif in a conserved element (1787):
Rsa1.0_00001.1_g00062.1, Rsa1.0_00001.1_g00065.1, Rsa1.0_00001.1_g00069.1, Rsa1.0_00002.1_g00011.1, Rsa1.0_00002.1_g00100.1, Rsa1.0_00002.1_g00104.1, Rsa1.0_00005.1_g00005.1, Rsa1.0_00005.1_g00015.1, Rsa1.0_00005.1_g00022.1, Rsa1.0_00005.1_g00023.1, Rsa1.0_00006.1_g00001.1, Rsa1.0_00006.1_g00042.1, Rsa1.0_00006.1_g00043.1, Rsa1.0_00006.1_g00044.1, Rsa1.0_00006.1_g00054.1, Rsa1.0_00006.1_g00062.1, Rsa1.0_00006.1_g00063.1, Rsa1.0_00006.1_g00066.1, Rsa1.0_00007.1_g00010.1, Rsa1.0_00007.1_g00029.1, Rsa1.0_00008.1_g00023.1, Rsa1.0_00008.1_g00028.1, Rsa1.0_00008.1_g00047.1, Rsa1.0_00008.1_g00059.1, Rsa1.0_00008.1_g00069.1,
Rsa1.0_00008.1_g00077.1, Rsa1.0_00009.1_g00015.1, Rsa1.0_00009.1_g00016.1, Rsa1.0_00010.1_g00004.1, Rsa1.0_00010.1_g00033.1, Rsa1.0_00010.1_g00034.1, Rsa1.0_00011.1_g00017.1, Rsa1.0_00011.1_g00038.1, Rsa1.0_00011.1_g00039.1, Rsa1.0_00012.1_g00008.1, Rsa1.0_00014.1_g00004.1, Rsa1.0_00014.1_g00022.1, Rsa1.0_00014.1_g00023.1, Rsa1.0_00015.1_g00058.1, Rsa1.0_00015.1_g00066.1, Rsa1.0_00016.1_g00039.1, Rsa1.0_00016.1_g00052.1, Rsa1.0_00016.1_g00065.1, Rsa1.0_00016.1_g00066.1, Rsa1.0_00016.1_g00070.1, Rsa1.0_00016.1_g00077.1, Rsa1.0_00016.1_g00089.1, Rsa1.0_00016.1_g00097.1, Rsa1.0_00016.1_g00110.1, Rsa1.0_00016.1_g00124.1,
Rsa1.0_00017.1_g00002.1, Rsa1.0_00017.1_g00013.1, Rsa1.0_00017.1_g00023.1, Rsa1.0_00017.1_g00036.1, Rsa1.0_00017.1_g00084.1, Rsa1.0_00017.1_g00116.1, Rsa1.0_00017.1_g00132.1, Rsa1.0_00018.1_g00018.1, Rsa1.0_00018.1_g00034.1, Rsa1.0_00018.1_g00069.1, Rsa1.0_00019.1_g00014.1, Rsa1.0_00019.1_g00034.1, Rsa1.0_00019.1_g00065.1, Rsa1.0_00019.1_g00070.1, Rsa1.0_00020.1_g00003.1, Rsa1.0_00020.1_g00012.1, Rsa1.0_00020.1_g00018.1, Rsa1.0_00020.1_g00019.1, Rsa1.0_00020.1_g00020.1, Rsa1.0_00020.1_g00032.1, Rsa1.0_00020.1_g00048.1, Rsa1.0_00021.1_g00012.1, Rsa1.0_00024.1_g00011.1, Rsa1.0_00025.1_g00003.1, Rsa1.0_00025.1_g00004.1,
Rsa1.0_00025.1_g00009.1, Rsa1.0_00025.1_g00024.1, Rsa1.0_00025.1_g00030.1, Rsa1.0_00026.1_g00056.1, Rsa1.0_00027.1_g00023.1, Rsa1.0_00027.1_g00024.1, Rsa1.0_00027.1_g00029.1, Rsa1.0_00027.1_g00057.1, Rsa1.0_00028.1_g00019.1, Rsa1.0_00028.1_g00051.1, Rsa1.0_00029.1_g00011.1, Rsa1.0_00030.1_g00014.1, Rsa1.0_00030.1_g00028.1, Rsa1.0_00030.1_g00031.1, Rsa1.0_00030.1_g00034.1, Rsa1.0_00030.1_g00050.1, Rsa1.0_00030.1_g00053.1, Rsa1.0_00031.1_g00011.1, Rsa1.0_00031.1_g00014.1, Rsa1.0_00031.1_g00019.1, Rsa1.0_00031.1_g00021.1, Rsa1.0_00031.1_g00022.1, Rsa1.0_00031.1_g00027.1, Rsa1.0_00031.1_g00036.1, Rsa1.0_00031.1_g00041.1,
Rsa1.0_00033.1_g00013.1, Rsa1.0_00033.1_g00035.1, Rsa1.0_00033.1_g00036.1, Rsa1.0_00033.1_g00038.1, Rsa1.0_00033.1_g00056.1, Rsa1.0_00034.1_g00011.1, Rsa1.0_00034.1_g00020.1, Rsa1.0_00035.1_g00002.1, Rsa1.0_00035.1_g00015.1, Rsa1.0_00035.1_g00016.1, Rsa1.0_00037.1_g00002.1, Rsa1.0_00037.1_g00004.1, Rsa1.0_00037.1_g00020.1, Rsa1.0_00037.1_g00032.1, Rsa1.0_00038.1_g00025.1, Rsa1.0_00039.1_g00006.1, Rsa1.0_00040.1_g00019.1, Rsa1.0_00040.1_g00020.1, Rsa1.0_00040.1_g00023.1, Rsa1.0_00040.1_g00035.1, Rsa1.0_00041.1_g00022.1, Rsa1.0_00043.1_g00004.1, Rsa1.0_00043.1_g00005.1, Rsa1.0_00044.1_g00018.1, Rsa1.0_00044.1_g00027.1,
Rsa1.0_00044.1_g00041.1, Rsa1.0_00044.1_g00059.1, Rsa1.0_00044.1_g00060.1, Rsa1.0_00045.1_g00005.1, Rsa1.0_00045.1_g00066.1, Rsa1.0_00045.1_g00070.1, Rsa1.0_00047.1_g00035.1, Rsa1.0_00048.1_g00003.1, Rsa1.0_00050.1_g00007.1, Rsa1.0_00051.1_g00001.1, Rsa1.0_00051.1_g00034.1, Rsa1.0_00052.1_g00017.1, Rsa1.0_00052.1_g00025.1, Rsa1.0_00053.1_g00025.1, Rsa1.0_00054.1_g00005.1, Rsa1.0_00054.1_g00018.1, Rsa1.0_00055.1_g00006.1, Rsa1.0_00055.1_g00007.1, Rsa1.0_00055.1_g00012.1, Rsa1.0_00055.1_g00013.1, Rsa1.0_00055.1_g00023.1, Rsa1.0_00055.1_g00051.1, Rsa1.0_00056.1_g00013.1, Rsa1.0_00056.1_g00022.1, Rsa1.0_00056.1_g00023.1,
Rsa1.0_00056.1_g00024.1, Rsa1.0_00056.1_g00053.1, Rsa1.0_00056.1_g00067.1, Rsa1.0_00056.1_g00068.1, Rsa1.0_00057.1_g00001.1, Rsa1.0_00058.1_g00007.1, Rsa1.0_00059.1_g00029.1, Rsa1.0_00060.1_g00056.1, Rsa1.0_00062.1_g00034.1, Rsa1.0_00064.1_g00019.1, Rsa1.0_00064.1_g00051.1, Rsa1.0_00064.1_g00052.1, Rsa1.0_00064.1_g00053.1, Rsa1.0_00065.1_g00009.1, Rsa1.0_00065.1_g00026.1, Rsa1.0_00065.1_g00034.1, Rsa1.0_00065.1_g00057.1, Rsa1.0_00065.1_g00067.1, Rsa1.0_00066.1_g00003.1, Rsa1.0_00066.1_g00005.1, Rsa1.0_00066.1_g00006.1, Rsa1.0_00066.1_g00011.1, Rsa1.0_00066.1_g00012.1, Rsa1.0_00066.1_g00017.1, Rsa1.0_00067.1_g00013.1,
Rsa1.0_00067.1_g00017.1, Rsa1.0_00067.1_g00026.1, Rsa1.0_00067.1_g00044.1, Rsa1.0_00067.1_g00064.1, Rsa1.0_00069.1_g00002.1, Rsa1.0_00069.1_g00037.1, Rsa1.0_00069.1_g00041.1, Rsa1.0_00071.1_g00003.1, Rsa1.0_00071.1_g00015.1, Rsa1.0_00071.1_g00021.1, Rsa1.0_00071.1_g00028.1, Rsa1.0_00071.1_g00047.1, Rsa1.0_00071.1_g00054.1, Rsa1.0_00073.1_g00014.1, Rsa1.0_00075.1_g00007.1, Rsa1.0_00075.1_g00013.1, Rsa1.0_00076.1_g00001.1, Rsa1.0_00076.1_g00010.1, Rsa1.0_00077.1_g00012.1, Rsa1.0_00078.1_g00034.1, Rsa1.0_00078.1_g00035.1, Rsa1.0_00079.1_g00018.1, Rsa1.0_00080.1_g00005.1, Rsa1.0_00080.1_g00023.1, Rsa1.0_00081.1_g00026.1,
Rsa1.0_00081.1_g00028.1, Rsa1.0_00082.1_g00001.1, Rsa1.0_00082.1_g00023.1, Rsa1.0_00082.1_g00034.1, Rsa1.0_00083.1_g00033.1, Rsa1.0_00084.1_g00021.1, Rsa1.0_00086.1_g00025.1, Rsa1.0_00087.1_g00004.1, Rsa1.0_00087.1_g00026.1, Rsa1.0_00087.1_g00027.1, Rsa1.0_00087.1_g00028.1, Rsa1.0_00087.1_g00060.1, Rsa1.0_00087.1_g00069.1, Rsa1.0_00087.1_g00093.1, Rsa1.0_00087.1_g00107.1, Rsa1.0_00088.1_g00003.1, Rsa1.0_00088.1_g00007.1, Rsa1.0_00088.1_g00019.1, Rsa1.0_00088.1_g00026.1, Rsa1.0_00088.1_g00030.1, Rsa1.0_00088.1_g00035.1, Rsa1.0_00089.1_g00014.1, Rsa1.0_00089.1_g00058.1, Rsa1.0_00091.1_g00024.1, Rsa1.0_00092.1_g00008.1,
Rsa1.0_00092.1_g00032.1, Rsa1.0_00092.1_g00034.1, Rsa1.0_00092.1_g00035.1, Rsa1.0_00093.1_g00011.1, Rsa1.0_00093.1_g00033.1, Rsa1.0_00093.1_g00035.1, Rsa1.0_00094.1_g00009.1, Rsa1.0_00095.1_g00008.1, Rsa1.0_00096.1_g00010.1, Rsa1.0_00096.1_g00023.1, Rsa1.0_00096.1_g00028.1, Rsa1.0_00097.1_g00013.1, Rsa1.0_00097.1_g00021.1, Rsa1.0_00097.1_g00028.1, Rsa1.0_00097.1_g00033.1, Rsa1.0_00098.1_g00001.1, Rsa1.0_00099.1_g00005.1, Rsa1.0_00101.1_g00045.1, Rsa1.0_00101.1_g00046.1, Rsa1.0_00101.1_g00050.1, Rsa1.0_00102.1_g00012.1, Rsa1.0_00104.1_g00008.1, Rsa1.0_00107.1_g00004.1, Rsa1.0_00107.1_g00020.1, Rsa1.0_00107.1_g00031.1,
Rsa1.0_00107.1_g00032.1, Rsa1.0_00107.1_g00059.1, Rsa1.0_00107.1_g00060.1, Rsa1.0_00108.1_g00019.1, Rsa1.0_00108.1_g00057.1, Rsa1.0_00108.1_g00077.1, Rsa1.0_00108.1_g00078.1, Rsa1.0_00110.1_g00020.1, Rsa1.0_00111.1_g00019.1, Rsa1.0_00111.1_g00067.1, Rsa1.0_00111.1_g00070.1, Rsa1.0_00112.1_g00006.1, Rsa1.0_00112.1_g00012.1, Rsa1.0_00112.1_g00016.1, Rsa1.0_00112.1_g00017.1, Rsa1.0_00112.1_g00032.1, Rsa1.0_00114.1_g00003.1, Rsa1.0_00114.1_g00027.1, Rsa1.0_00115.1_g00010.1, Rsa1.0_00115.1_g00021.1, Rsa1.0_00115.1_g00022.1, Rsa1.0_00116.1_g00003.1, Rsa1.0_00116.1_g00023.1, Rsa1.0_00116.1_g00024.1, Rsa1.0_00116.1_g00026.1,
Rsa1.0_00116.1_g00036.1, Rsa1.0_00116.1_g00037.1, Rsa1.0_00117.1_g00013.1, Rsa1.0_00119.1_g00021.1, Rsa1.0_00119.1_g00023.1, Rsa1.0_00119.1_g00055.1, Rsa1.0_00121.1_g00022.1, Rsa1.0_00121.1_g00023.1, Rsa1.0_00121.1_g00026.1, Rsa1.0_00121.1_g00028.1, Rsa1.0_00121.1_g00043.1, Rsa1.0_00122.1_g00011.1, Rsa1.0_00122.1_g00025.1, Rsa1.0_00123.1_g00017.1, Rsa1.0_00123.1_g00035.1, Rsa1.0_00123.1_g00056.1, Rsa1.0_00123.1_g00057.1, Rsa1.0_00123.1_g00058.1, Rsa1.0_00123.1_g00065.1, Rsa1.0_00124.1_g00004.1, Rsa1.0_00124.1_g00031.1, Rsa1.0_00127.1_g00012.1, Rsa1.0_00127.1_g00014.1, Rsa1.0_00127.1_g00019.1, Rsa1.0_00127.1_g00022.1,
Rsa1.0_00128.1_g00004.1, Rsa1.0_00128.1_g00010.1, Rsa1.0_00128.1_g00011.1, Rsa1.0_00128.1_g00029.1, Rsa1.0_00130.1_g00017.1, Rsa1.0_00131.1_g00025.1, Rsa1.0_00131.1_g00045.1, Rsa1.0_00131.1_g00051.1, Rsa1.0_00131.1_g00056.1, Rsa1.0_00131.1_g00057.1, Rsa1.0_00134.1_g00009.1, Rsa1.0_00134.1_g00010.1, Rsa1.0_00134.1_g00019.1, Rsa1.0_00134.1_g00038.1, Rsa1.0_00135.1_g00022.1, Rsa1.0_00136.1_g00018.1, Rsa1.0_00137.1_g00017.1, Rsa1.0_00140.1_g00007.1, Rsa1.0_00141.1_g00006.1, Rsa1.0_00142.1_g00016.1, Rsa1.0_00142.1_g00021.1, Rsa1.0_00144.1_g00002.1, Rsa1.0_00145.1_g00024.1, Rsa1.0_00146.1_g00006.1, Rsa1.0_00146.1_g00025.1,
Rsa1.0_00146.1_g00027.1, Rsa1.0_00149.1_g00019.1, Rsa1.0_00149.1_g00031.1, Rsa1.0_00152.1_g00021.1, Rsa1.0_00152.1_g00026.1, Rsa1.0_00152.1_g00034.1, Rsa1.0_00153.1_g00023.1, Rsa1.0_00156.1_g00028.1, Rsa1.0_00157.1_g00010.1, Rsa1.0_00158.1_g00002.1, Rsa1.0_00158.1_g00013.1, Rsa1.0_00159.1_g00015.1, Rsa1.0_00159.1_g00016.1, Rsa1.0_00159.1_g00025.1, Rsa1.0_00159.1_g00026.1, Rsa1.0_00161.1_g00010.1, Rsa1.0_00161.1_g00018.1, Rsa1.0_00161.1_g00019.1, Rsa1.0_00161.1_g00022.1, Rsa1.0_00163.1_g00023.1, Rsa1.0_00165.1_g00003.1, Rsa1.0_00165.1_g00006.1, Rsa1.0_00165.1_g00007.1, Rsa1.0_00165.1_g00011.1, Rsa1.0_00166.1_g00008.1,
Rsa1.0_00166.1_g00021.1, Rsa1.0_00167.1_g00004.1, Rsa1.0_00168.1_g00007.1, Rsa1.0_00168.1_g00008.1, Rsa1.0_00168.1_g00019.1, Rsa1.0_00168.1_g00023.1, Rsa1.0_00171.1_g00018.1, Rsa1.0_00172.1_g00011.1, Rsa1.0_00173.1_g00040.1, Rsa1.0_00175.1_g00006.1, Rsa1.0_00175.1_g00010.1, Rsa1.0_00175.1_g00026.1, Rsa1.0_00176.1_g00019.1, Rsa1.0_00176.1_g00026.1, Rsa1.0_00178.1_g00006.1, Rsa1.0_00178.1_g00007.1, Rsa1.0_00178.1_g00008.1, Rsa1.0_00178.1_g00011.1, Rsa1.0_00178.1_g00012.1, Rsa1.0_00178.1_g00024.1, Rsa1.0_00179.1_g00015.1, Rsa1.0_00179.1_g00017.1, Rsa1.0_00179.1_g00032.1, Rsa1.0_00179.1_g00033.1, Rsa1.0_00179.1_g00039.1,
Rsa1.0_00181.1_g00010.1, Rsa1.0_00182.1_g00024.1, Rsa1.0_00182.1_g00025.1, Rsa1.0_00186.1_g00002.1, Rsa1.0_00186.1_g00003.1, Rsa1.0_00188.1_g00001.1, Rsa1.0_00188.1_g00007.1, Rsa1.0_00190.1_g00003.1, Rsa1.0_00190.1_g00023.1, Rsa1.0_00191.1_g00006.1, Rsa1.0_00192.1_g00041.1, Rsa1.0_00193.1_g00006.1, Rsa1.0_00194.1_g00003.1, Rsa1.0_00194.1_g00024.1, Rsa1.0_00195.1_g00034.1, Rsa1.0_00197.1_g00007.1, Rsa1.0_00198.1_g00001.1, Rsa1.0_00198.1_g00009.1, Rsa1.0_00198.1_g00027.1, Rsa1.0_00198.1_g00028.1, Rsa1.0_00198.1_g00038.1, Rsa1.0_00198.1_g00039.1, Rsa1.0_00198.1_g00040.1, Rsa1.0_00199.1_g00033.1, Rsa1.0_00201.1_g00002.1,
Rsa1.0_00201.1_g00012.1, Rsa1.0_00201.1_g00013.1, Rsa1.0_00201.1_g00036.1, Rsa1.0_00202.1_g00001.1, Rsa1.0_00203.1_g00002.1, Rsa1.0_00204.1_g00013.1, Rsa1.0_00204.1_g00018.1, Rsa1.0_00204.1_g00027.1, Rsa1.0_00204.1_g00028.1, Rsa1.0_00205.1_g00033.1, Rsa1.0_00207.1_g00010.1, Rsa1.0_00207.1_g00011.1, Rsa1.0_00208.1_g00008.1, Rsa1.0_00210.1_g00006.1, Rsa1.0_00211.1_g00013.1, Rsa1.0_00211.1_g00039.1, Rsa1.0_00212.1_g00010.1, Rsa1.0_00214.1_g00008.1, Rsa1.0_00215.1_g00009.1, Rsa1.0_00216.1_g00005.1, Rsa1.0_00217.1_g00009.1, Rsa1.0_00217.1_g00011.1, Rsa1.0_00218.1_g00018.1, Rsa1.0_00218.1_g00033.1, Rsa1.0_00220.1_g00024.1,
Rsa1.0_00223.1_g00015.1, Rsa1.0_00223.1_g00021.1, Rsa1.0_00224.1_g00010.1, Rsa1.0_00224.1_g00012.1, Rsa1.0_00226.1_g00009.1, Rsa1.0_00230.1_g00016.1, Rsa1.0_00230.1_g00017.1, Rsa1.0_00233.1_g00001.1, Rsa1.0_00233.1_g00002.1, Rsa1.0_00235.1_g00020.1, Rsa1.0_00237.1_g00012.1, Rsa1.0_00237.1_g00021.1, Rsa1.0_00239.1_g00008.1, Rsa1.0_00240.1_g00017.1, Rsa1.0_00243.1_g00020.1, Rsa1.0_00244.1_g00015.1, Rsa1.0_00246.1_g00020.1, Rsa1.0_00246.1_g00023.1, Rsa1.0_00247.1_g00001.1, Rsa1.0_00247.1_g00013.1, Rsa1.0_00250.1_g00015.1, Rsa1.0_00251.1_g00014.1, Rsa1.0_00251.1_g00047.1, Rsa1.0_00252.1_g00010.1, Rsa1.0_00253.1_g00008.1,
Rsa1.0_00253.1_g00015.1, Rsa1.0_00253.1_g00026.1, Rsa1.0_00254.1_g00003.1, Rsa1.0_00254.1_g00017.1, Rsa1.0_00255.1_g00016.1, Rsa1.0_00258.1_g00007.1, Rsa1.0_00259.1_g00015.1, Rsa1.0_00261.1_g00007.1, Rsa1.0_00262.1_g00010.1, Rsa1.0_00268.1_g00012.1, Rsa1.0_00269.1_g00009.1, Rsa1.0_00269.1_g00015.1, Rsa1.0_00269.1_g00029.1, Rsa1.0_00269.1_g00030.1, Rsa1.0_00269.1_g00031.1, Rsa1.0_00269.1_g00044.1, Rsa1.0_00270.1_g00005.1, Rsa1.0_00271.1_g00021.1, Rsa1.0_00273.1_g00009.1, Rsa1.0_00273.1_g00010.1, Rsa1.0_00273.1_g00036.1, Rsa1.0_00273.1_g00045.1, Rsa1.0_00273.1_g00047.1, Rsa1.0_00273.1_g00048.1, Rsa1.0_00274.1_g00027.1,
Rsa1.0_00278.1_g00016.1, Rsa1.0_00280.1_g00027.1, Rsa1.0_00284.1_g00004.1, Rsa1.0_00284.1_g00015.1, Rsa1.0_00284.1_g00020.1, Rsa1.0_00284.1_g00027.1, Rsa1.0_00285.1_g00001.1, Rsa1.0_00285.1_g00006.1, Rsa1.0_00287.1_g00013.1, Rsa1.0_00288.1_g00005.1, Rsa1.0_00288.1_g00017.1, Rsa1.0_00294.1_g00015.1, Rsa1.0_00294.1_g00016.1, Rsa1.0_00294.1_g00017.1, Rsa1.0_00295.1_g00001.1, Rsa1.0_00296.1_g00013.1, Rsa1.0_00301.1_g00013.1, Rsa1.0_00301.1_g00027.1, Rsa1.0_00302.1_g00007.1, Rsa1.0_00302.1_g00018.1, Rsa1.0_00302.1_g00020.1, Rsa1.0_00302.1_g00021.1, Rsa1.0_00303.1_g00001.1, Rsa1.0_00304.1_g00004.1, Rsa1.0_00305.1_g00004.1,
Rsa1.0_00305.1_g00005.1, Rsa1.0_00308.1_g00007.1, Rsa1.0_00313.1_g00003.1, Rsa1.0_00318.1_g00004.1, Rsa1.0_00319.1_g00003.1, Rsa1.0_00320.1_g00006.1, Rsa1.0_00321.1_g00013.1, Rsa1.0_00321.1_g00014.1, Rsa1.0_00321.1_g00019.1, Rsa1.0_00324.1_g00021.1, Rsa1.0_00326.1_g00016.1, Rsa1.0_00328.1_g00004.1, Rsa1.0_00329.1_g00037.1, Rsa1.0_00332.1_g00009.1, Rsa1.0_00333.1_g00018.1, Rsa1.0_00335.1_g00023.1, Rsa1.0_00336.1_g00018.1, Rsa1.0_00339.1_g00006.1, Rsa1.0_00339.1_g00007.1, Rsa1.0_00339.1_g00010.1, Rsa1.0_00339.1_g00019.1, Rsa1.0_00339.1_g00039.1, Rsa1.0_00341.1_g00003.1, Rsa1.0_00341.1_g00011.1, Rsa1.0_00341.1_g00022.1,
Rsa1.0_00341.1_g00024.1, Rsa1.0_00341.1_g00037.1, Rsa1.0_00341.1_g00039.1, Rsa1.0_00341.1_g00049.1, Rsa1.0_00344.1_g00008.1, Rsa1.0_00345.1_g00003.1, Rsa1.0_00346.1_g00010.1, Rsa1.0_00347.1_g00003.1, Rsa1.0_00348.1_g00018.1, Rsa1.0_00350.1_g00011.1, Rsa1.0_00351.1_g00011.1, Rsa1.0_00353.1_g00004.1, Rsa1.0_00354.1_g00011.1, Rsa1.0_00356.1_g00009.1, Rsa1.0_00356.1_g00014.1, Rsa1.0_00357.1_g00011.1, Rsa1.0_00358.1_g00006.1, Rsa1.0_00358.1_g00015.1, Rsa1.0_00359.1_g00003.1, Rsa1.0_00359.1_g00016.1, Rsa1.0_00360.1_g00011.1, Rsa1.0_00360.1_g00014.1, Rsa1.0_00360.1_g00016.1, Rsa1.0_00362.1_g00019.1, Rsa1.0_00363.1_g00002.1,
Rsa1.0_00363.1_g00007.1, Rsa1.0_00363.1_g00013.1, Rsa1.0_00364.1_g00001.1, Rsa1.0_00366.1_g00003.1, Rsa1.0_00370.1_g00007.1, Rsa1.0_00371.1_g00003.1, Rsa1.0_00371.1_g00015.1, Rsa1.0_00374.1_g00022.1, Rsa1.0_00376.1_g00001.1, Rsa1.0_00376.1_g00010.1, Rsa1.0_00376.1_g00012.1, Rsa1.0_00376.1_g00014.1, Rsa1.0_00376.1_g00016.1, Rsa1.0_00379.1_g00001.1, Rsa1.0_00380.1_g00012.1, Rsa1.0_00382.1_g00016.1, Rsa1.0_00382.1_g00023.1, Rsa1.0_00383.1_g00005.1, Rsa1.0_00383.1_g00013.1, Rsa1.0_00383.1_g00019.1, Rsa1.0_00383.1_g00020.1, Rsa1.0_00383.1_g00026.1, Rsa1.0_00385.1_g00004.1, Rsa1.0_00385.1_g00005.1, Rsa1.0_00386.1_g00001.1,
Rsa1.0_00386.1_g00022.1, Rsa1.0_00387.1_g00002.1, Rsa1.0_00387.1_g00004.1, Rsa1.0_00388.1_g00019.1, Rsa1.0_00389.1_g00018.1, Rsa1.0_00390.1_g00011.1, Rsa1.0_00392.1_g00014.1, Rsa1.0_00392.1_g00016.1, Rsa1.0_00394.1_g00011.1, Rsa1.0_00394.1_g00025.1, Rsa1.0_00394.1_g00026.1, Rsa1.0_00396.1_g00007.1, Rsa1.0_00397.1_g00008.1, Rsa1.0_00402.1_g00004.1, Rsa1.0_00402.1_g00005.1, Rsa1.0_00406.1_g00006.1, Rsa1.0_00412.1_g00002.1, Rsa1.0_00412.1_g00003.1, Rsa1.0_00412.1_g00016.1, Rsa1.0_00413.1_g00013.1, Rsa1.0_00414.1_g00022.1, Rsa1.0_00414.1_g00025.1, Rsa1.0_00415.1_g00003.1, Rsa1.0_00415.1_g00012.1, Rsa1.0_00416.1_g00021.1,
Rsa1.0_00416.1_g00022.1, Rsa1.0_00418.1_g00020.1, Rsa1.0_00419.1_g00011.1, Rsa1.0_00419.1_g00012.1, Rsa1.0_00419.1_g00021.1, Rsa1.0_00420.1_g00006.1, Rsa1.0_00421.1_g00003.1, Rsa1.0_00421.1_g00011.1, Rsa1.0_00424.1_g00011.1, Rsa1.0_00424.1_g00012.1, Rsa1.0_00427.1_g00003.1, Rsa1.0_00427.1_g00004.1, Rsa1.0_00427.1_g00011.1, Rsa1.0_00427.1_g00012.1, Rsa1.0_00433.1_g00003.1, Rsa1.0_00434.1_g00017.1, Rsa1.0_00436.1_g00001.1, Rsa1.0_00437.1_g00002.1, Rsa1.0_00437.1_g00003.1, Rsa1.0_00437.1_g00007.1, Rsa1.0_00439.1_g00007.1, Rsa1.0_00439.1_g00016.1, Rsa1.0_00441.1_g00007.1, Rsa1.0_00448.1_g00013.1, Rsa1.0_00451.1_g00020.1,
Rsa1.0_00451.1_g00031.1, Rsa1.0_00456.1_g00009.1, Rsa1.0_00457.1_g00036.1, Rsa1.0_00457.1_g00037.1, Rsa1.0_00457.1_g00038.1, Rsa1.0_00458.1_g00008.1, Rsa1.0_00458.1_g00010.1, Rsa1.0_00459.1_g00010.1, Rsa1.0_00460.1_g00023.1, Rsa1.0_00462.1_g00006.1, Rsa1.0_00464.1_g00012.1, Rsa1.0_00464.1_g00016.1, Rsa1.0_00464.1_g00017.1, Rsa1.0_00465.1_g00010.1, Rsa1.0_00466.1_g00006.1, Rsa1.0_00466.1_g00011.1, Rsa1.0_00468.1_g00001.1, Rsa1.0_00476.1_g00007.1, Rsa1.0_00476.1_g00024.1, Rsa1.0_00476.1_g00035.1, Rsa1.0_00477.1_g00014.1, Rsa1.0_00482.1_g00003.1, Rsa1.0_00482.1_g00007.1, Rsa1.0_00482.1_g00012.1, Rsa1.0_00482.1_g00013.1
